Pathway: One carbon pool by folate - Oleidesulfovibrio alaskensis
KEGG pathway dde00670
Organism: Oleidesulfovibrio alaskensis (Prokaryotes > Bacteria > Thermodesulfobacteriota > Oleidesulfovibrio)
Genes are placed on KEGG's reference pathway by orthology. The organism may not use every step.
Class: Metabolism > Metabolism of cofactors and vitamins

[C1-unit interconversion, prokaryotes (module M00140, partly present)]
(1) Tetrahydrofolate <=> 5,10-Methylenetetrahydrofolate. 5,10-Methylenetetrahydrofolate + Glycine + H2O <=> Tetrahydrofolate + L-Serine (R00945, EC 2.1.2.1). Catalysed by glycine hydroxymethyltransferase: Dde_2432.
(2) 5,10-Methylenetetrahydrofolate <=> 5,10-Methenyltetrahydrofolate. 5,10-Methylenetetrahydrofolate + NADP+ <=> 5,10-Methenyltetrahydrofolate + NADPH (R01220, EC 1.5.1.5). Catalysed by methylenetetrahydrofolate dehydrogenase (NADP+) / methenyltetrahydrofolate cyclohydrolase: Dde_0296.
(3) 5,10-Methenyltetrahydrofolate <=> 10-Formyltetrahydrofolate. 5,10-Methenyltetrahydrofolate + H2O <=> 10-Formyltetrahydrofolate + H+ (R01655, EC 3.5.4.9). Catalysed by methylenetetrahydrofolate dehydrogenase (NADP+) / methenyltetrahydrofolate cyclohydrolase: Dde_0296.
(4) 10-Formyltetrahydrofolate <=> Tetrahydrofolate. Reaction R00943. No gene is listed for this step.

[Further reactions]
* 5-Methyltetrahydrofolate <=> Tetrahydrofolate. 5-Methyltetrahydrofolate + L-Homocysteine <=> Tetrahydrofolate + L-Methionine (R00946, EC 2.1.1.13). Catalysed by 5-methyltetrahydrofolate--homocysteine methyltransferase: Dde_2115.
* Tetrahydrofolate <=> 5,10-Methylenetetrahydrofolate. [Protein]-S8-aminomethyldihydrolipoyllysine + Tetrahydrofolate <=> Dihydrolipoylprotein + 5,10-Methylenetetrahydrofolate + Ammonia (R04125, EC 2.1.2.10). Catalysed by glycine cleavage system T protein (aminomethyltransferase): Dde_1996.
* 5,10-Methylenetetrahydrofolate <=> Tetrahydrofolate. 5,10-Methylenetetrahydrofolate + dUMP + NADPH + H+ <=> Tetrahydrofolate + dTMP + NADP+ (R06613, EC 2.1.1.148). Catalysed by thymidylate synthase (FAD): Dde_2321.
* 5,10-Methylenetetrahydrofolate => 5-Methyltetrahydrofolate. 5-Methyltetrahydrofolate + NAD+ <=> 5,10-Methylenetetrahydrofolate + NADH + H+ (R07168, EC 1.5.1.54). Catalysed by methylenetetrahydrofolate reductase (NADH): Dde_2525.
* 5,10-Methenyltetrahydrofolate => Folinic acid. Folinic acid <=> 5,10-Methenyltetrahydrofolate + H2O (R02300, EC 2.1.2.10). Catalysed by glycine cleavage system T protein (aminomethyltransferase): Dde_1996.
* Folinic acid => 5,10-Methenyltetrahydrofolate. ATP + Folinic acid + H+ <=> ADP + Orthophosphate + 5,10-Methenyltetrahydrofolate (R02301, EC 6.3.3.2). Catalysed by 5-formyltetrahydrofolate cyclo-ligase: Dde_4006.
* 5,10-Methenyltetrahydrofolate => Tetrahydrofolate. 5'-Phosphoribosylglycinamide + 5,10-Methenyltetrahydrofolate + H2O <=> 5'-Phosphoribosyl-N-formylglycinamide + Tetrahydrofolate (R04326, EC 2.1.2.2). Catalysed by phosphoribosylglycinamide formyltransferase 1: Dde_2835.
* 10-Formyltetrahydrofolate => Tetrahydrofolate. L-Methionyl-tRNA + 10-Formyltetrahydrofolate <=> Tetrahydrofolate + N-Formylmethionyl-tRNA (R03940, EC 2.1.2.9). Catalysed by methionyl-tRNA formyltransferase: Dde_0014, Dde_1225, Dde_3397.
* 10-Formyltetrahydrofolate <=> Tetrahydrofolate. 10-Formyltetrahydrofolate + 5'-Phosphoribosylglycinamide <=> Tetrahydrofolate + 5'-Phosphoribosyl-N-formylglycinamide (R04325, EC 2.1.2.2). Catalysed by phosphoribosylglycinamide formyltransferase 1: Dde_2835.
* 10-Formyltetrahydrofolate <=> Tetrahydrofolate. 10-Formyltetrahydrofolate + 1-(5'-Phosphoribosyl)-5-amino-4-imidazolecarboxamide <=> Tetrahydrofolate + 1-(5'-Phosphoribosyl)-5-formamido-4-imidazolecarboxamide (R04560, EC 2.1.2.3). Catalysed by phosphoribosylaminoimidazolecarboxamide formyltransferase / IMP cyclohydrolase: Dde_0174.

[Compounds on the reference map, across all species]
Tetrahydrofolate; 5,10-Methylenetetrahydrofolate; 10-Formyltetrahydrofolate; Dihydrofolate; 5-Methyltetrahydrofolate; 5,10-Methenyltetrahydrofolate; Folate; 5-Formiminotetrahydrofolate; Folinic acid

[Modules complete in this genome]
* Glycine cleavage system (M00621)

[Related pathways]
* Folate biosynthesis
